Pentose and glucuronate interconversions - Opitutus terrae
KEGG pathway ote00040
Organism: Opitutus terrae (Prokaryotes > Bacteria > Verrucomicrobiota > Opitutus)
Projected from a reference pathway through KEGG orthologs, so not all of it need apply to this organism.
Class: Metabolism > Carbohydrate metabolism

## Reactions
UDP-glucose <=> UDP-glucuronate. UDP-glucose + H2O + 2 NAD+ <=> UDP-glucuronate + 2 NADH + 2 H+ (R00286, EC 1.1.1.22). Catalysed by UDPglucose 6-dehydrogenase: Oter_2734.
beta-D-Glucuronoside => D-Glucuronate. H2O + beta-D-Glucuronoside <=> D-Glucuronate + Alcohol (R01478, EC 3.2.1.31). Catalysed by beta-glucuronidase: Oter_3352.
D-Xylulose <=> D-Xylulose 5-phosphate. ATP + D-Xylulose <=> ADP + D-Xylulose 5-phosphate (R01639, EC 2.7.1.17). Catalysed by xylulokinase: Oter_3559.
Pectin => Pectate. Pectin + n H2O <=> n Methanol + Pectate (R02362, EC 3.1.1.11). Catalysed by pectinesterase: Oter_4273, Oter_4090.
D-Glucose 1-phosphate => UDP-glucose. UTP + D-Glucose 1-phosphate <=> Diphosphate + UDP-glucose (R00289, EC 2.7.7.9). Catalysed by UTP--glucose-1-phosphate uridylyltransferase: Oter_1565.
D-Glucuronate <=> D-Fructuronate (R01482, EC 5.3.1.12). Catalysed by glucuronate isomerase: Oter_4293.
D-Mannonate <=> 2-Dehydro-3-deoxy-D-gluconate. D-Mannonate <=> 2-Dehydro-3-deoxy-D-gluconate + H2O (R05606, EC 4.2.1.8). Catalysed by mannonate dehydratase: Oter_4342.
D-Galacturonate <=> D-Tagaturonate (R01983, EC 5.3.1.12). Catalysed by glucuronate isomerase: Oter_4293.
L-Xylulose <=> L-Xylulose 1-phosphate. ATP + L-Xylulose <=> ADP + L-Xylulose 1-phosphate (R01902, EC 2.7.1.5). Catalysed by rhamnulokinase: Oter_1300.
D-Xylonate <=> 2-Dehydro-3-deoxy-D-xylonate. D-Xylonate <=> 2-Dehydro-3-deoxy-D-xylonate + H2O (R02429, EC 4.2.1.82). Catalysed by xylonate dehydratase: Oter_2669.
2-Dehydro-3-deoxy-D-xylonate => 2,5-Dioxopentanoate. 2-Dehydro-3-deoxy-D-xylonate <=> 2,5-Dioxopentanoate + H2O (R09186, EC 4.2.1.141). Catalysed by 2-dehydro-3-deoxy-D-arabinonate dehydratase: Oter_2671.
2,5-Dioxopentanoate => 2-Oxoglutarate. 2,5-Dioxopentanoate + NADP+ + H2O <=> 2-Oxoglutarate + NADPH + H+ (R00264, EC 1.2.1.26). Catalysed by 2,5-dioxopentanoate dehydrogenase: Oter_2670.
D-Xylose <=> D-Xylulose (R01432, EC 5.3.1.5). Catalysed by xylose isomerase: Oter_1757.
D-Xylulose <=> D-Lyxose (R01898, EC 5.3.1.15). Catalysed by D-lyxose ketol-isomerase: Oter_1133.
5-Dehydro-4-deoxy-D-glucuronate <=> (4S)-4,6-Dihydroxy-2,5-dioxohexanoate (R04383, EC 5.3.1.17). Catalysed by 4-deoxy-L-threo-5-hexosulose-uronate ketol-isomerase: Oter_4263.
4-Deoxy-L-threo-hex-4-enopyranuronate <=> 5-Dehydro-4-deoxy-D-glucuronate (R13196, EC 4.2.99.25). Catalysed by unsaturated pyranuronate lyase: Oter_2041.
2-Dehydro-3-deoxy-D-gluconate <=> (4S)-4,6-Dihydroxy-2,5-dioxohexanoate. 2-Dehydro-3-deoxy-D-gluconate + NAD+ <=> (4S)-4,6-Dihydroxy-2,5-dioxohexanoate + NADH + H+ (R01542, EC 1.1.1.127). Catalysed by 2-dehydro-3-deoxy-D-gluconate 5-dehydrogenase: Oter_4264.
D-Ribulose 5-phosphate <=> D-Xylulose 5-phosphate (R01529, EC 5.1.3.1). Catalysed by ribulose-phosphate 3-epimerase: Oter_4448, Oter_3605.
D-Ribitol 5-phosphate <=> D-Ribulose 5-phosphate. D-Ribitol 5-phosphate + NADP+ <=> D-Ribulose 5-phosphate + NADPH + H+ (R01525, EC 1.1.1.405). Catalysed by ribitol-5-phosphate 2-dehydrogenase (NADP+) / D-ribitol-5-phosphate cytidylyltransferase: Oter_0455.
D-Ribulose <=> D-Ribulose 5-phosphate. ATP + D-Ribulose <=> ADP + D-Ribulose 5-phosphate (R01526, EC 2.7.1.16). Catalysed by L-ribulokinase: Oter_1383.
D-Ribulose 1-phosphate <=> Glycerone phosphate + Glycolaldehyde (R12696, EC 4.1.2.17). Catalysed by L-fuculose-phosphate aldolase: Oter_1302, Oter_1298.
L-Arabinose <=> L-Ribulose (R01761, EC 5.3.1.4). Catalysed by L-arabinose isomerase: Oter_1382.
L-Ribulose <=> L-Ribulose 5-phosphate. ATP + L-Ribulose <=> ADP + L-Ribulose 5-phosphate (R02439, EC 2.7.1.16). Catalysed by L-ribulokinase: Oter_1383.
L-Ribulose 5-phosphate <=> D-Xylulose 5-phosphate (R05850, EC 5.1.3.4). Catalysed by L-ribulose-5-phosphate 4-epimerase: Oter_1381.
D-Ribitol 5-phosphate <=> CDP-ribitol. CTP + D-Ribitol 5-phosphate <=> Diphosphate + CDP-ribitol (R02921, EC 2.7.7.40). Catalysed by ribitol-5-phosphate 2-dehydrogenase (NADP+) / D-ribitol-5-phosphate cytidylyltransferase: Oter_0455.
